L-arginine degradation via AST pathway in Pseudomonas japonica

Class: Amino-acid degradation. Proteins placed by automatic annotation (unreviewed entries).

Sub-pathway: L-glutamate and succinate from L-arginine
Step 2 of 5: N-succinylarginine dihydrolase (EC 3.5.3.23). Genes: astB (SAMN05444352_10645, A0A239DF76)
  N(2)-succinyl-L-arginine + 2 H2O + 2 H(+) = N(2)-succinyl-L-ornithine + 2 NH4(+) + CO2 [RHEA:19533]
Step 4 of 5: succinylglutamate-semialdehyde dehydrogenase (EC 1.2.1.71). Genes: astD (SAMN05444352_10644, A0A239DF21)
  N-succinyl-L-glutamate 5-semialdehyde + NAD(+) + H2O = N-succinyl-L-glutamate + NADH + 2 H(+) [RHEA:10812]
Step 5 of 5: succinylglutamate desuccinylase (EC 3.5.1.96). Genes: astE (SAMN05444352_10647, A0A239DG83)
  N-succinyl-L-glutamate + H2O = L-glutamate + succinate [RHEA:15169]
